# Pentose and glucuronate interconversions - Chenopodium quinoa (quinoa)
KEGG pathway cqi00040
Organism: Chenopodium quinoa (quinoa) (Eukaryotes > Plants > Eudicots > Goosefoot family)
The steps and any description are KEGG's general ones. This genome's genes are matched to them by orthology.
Only part of this genome's gene assignments is listed here.
Class: Metabolism > Carbohydrate metabolism

Pectin degradation (module M00081, complete in this genome)
(1) Pectin => Pectate. Pectin + n H2O <=> n Methanol + Pectate (R02362, EC 3.1.1.11). Catalysed by pectinesterase: 110689380, 110698452, 110705994, 110715904, 110721475, 110724544, 110724765, 110727924, 110734110, 110735481, 110736046, 110738278.
(2) Pectate => Digalacturonate. Pectate + H2O <=> Digalacturonate + Pectate (R02360, EC 3.2.1.15). Catalysed by polygalacturonase: 110701037, 110701586, 110704681, 110705682, 110717637, 110718096, 110718279, 110733715, 110737214, 110738536.
(3) Digalacturonate => D-Galacturonate. Digalacturonate + H2O <=> 2 D-Galacturonate (R07413, EC 3.2.1.67). Catalysed by galacturan 1,4-alpha-galacturonidase: 110707077, 110709611, 110709615, 110709842, 110727761, 110727928, 110734817.

UDP-GlcA biosynthesis, myo-inositol => GlcA => UDP-GlcA (module M00994, complete in this genome)
(1) myo-Inositol => D-Glucuronate. myo-Inositol + Oxygen <=> D-Glucuronate + H2O (R01184, EC 1.13.99.1). Catalysed by inositol oxygenase: 110690892.
(2) D-Glucuronate <=> D-Glucuronate 1-phosphate. ATP + D-Glucuronate <=> ADP + D-Glucuronate 1-phosphate (R01476, EC 2.7.1.43). Catalysed by glucuronokinase: 110728081.
(3) D-Glucuronate 1-phosphate <=> UDP-glucuronate. UTP + D-Glucuronate 1-phosphate <=> Diphosphate + UDP-glucuronate (R01381, EC 2.7.7.64). Catalysed by UDP-sugar pyrophosphorylase: 110725744.

Further reactions
- D-Glucuronate <=> L-Gulonate. L-Gulonate + NADP+ <=> D-Glucuronate + NADPH + H+ (R01481, EC 1.1.1.2). Catalysed by alcohol dehydrogenase (NADP+): 110698203, 110735383.
- Xylitol <=> D-Xylulose. Xylitol + NAD+ <=> D-Xylulose + NADH + H+ (R01896, EC 1.1.1.14). Catalysed by L-iditol 2-dehydrogenase: 110697125, 110703830, 110703834, 110710556, 110712843, 110729727, 110739658, 110739659.
- D-Glucose 1-phosphate => UDP-glucose. UTP + D-Glucose 1-phosphate <=> Diphosphate + UDP-glucose (R00289, EC 2.7.7.64, 2.7.7.9). Catalysed by UTP--glucose-1-phosphate uridylyltransferase: 110681806, 110708270; UDP-sugar pyrophosphorylase: 110725744.
- D-Xylose <=> D-Xylulose (R01432, EC 5.3.1.5). Catalysed by xylose isomerase: 110720633, 110721086.
- Pectate => D-Galacturonate. Pectate + H2O <=> D-Galacturonate + Pectate (R01982, EC 3.2.1.15, 3.2.1.67). Catalysed by polygalacturonase: 110701037, 110701586, 110704681, 110705682, 110717637, 110718096, 110718279, 110733715, 110737214, 110738536; galacturan 1,4-alpha-galacturonidase: 110707077, 110709611, 110709615, 110709842, 110727761, 110727928, 110734817.
- Pectate => 4-(4-Deoxy-alpha-D-gluc-4-enuronosyl)-D-galacturonate. Pectate <=> 4-(4-Deoxy-alpha-D-gluc-4-enuronosyl)-D-galacturonate + Pectate (R02361, EC 4.2.2.2). Catalysed by pectate lyase: 110683520, 110688212, 110690441, 110690654, 110712571, 110716006, 110722462, 110726245, 110738448.
- D-Ribulose 5-phosphate <=> D-Xylulose 5-phosphate (R01529, EC 5.1.3.1). Catalysed by ribulose-phosphate 3-epimerase: 110700624, 110726421, 110734202, 110735068.

Modules complete in this genome
- Pectin degradation (M00081)
- UDP-GlcA biosynthesis, myo-inositol => GlcA => UDP-GlcA (M00994)
